EMBL GEMs Paenibacillus fonticola DSM 21315, a genome-scale metabolic model of Paenibacillus fonticola DSM 21315: subsystems with one or two reactions
The model file names no subsystems; reactions are grouped by the subsystem or pathway that their identifiers have in BiGG, VMH, KEGG or MetaCyc, so a group may be only a fragment of its pathway.

- CoA + 3-Oxoadipyl-CoA → Acetyl-CoA + Succinyl-CoA in the cytosol. 3-oxoadipyl-CoA thiolase (EC 2.3.1.174), encoded by WP_019636479.1.
Subsystem: Benzoate degradation

- Crotonoyl-CoA + H+ + NADH → Butanoyl-CoA + NAD+ in the cytosol. Acyl-CoA dehydrogenase (butanoyl-CoA) (EC 1.3.99.2), encoded by WP_019637739.1 or WP_019637951.1.
- ATP + CoA + Tetradecanoate (n-C14:0) → AMP + Diphosphate + Tetradecanoyl-CoA (n-C14:0CoA) in the cytosol. Fatty acid  CoA ligase  tetradecanoate, encoded by WP_019636446.1 or WP_019637950.1 or WP_084662899.1.
Subsystem: Fatty Acid Degradation

- Acyl carrier protein + H2O → Apoprotein + H+ + Pantetheine 4'-phosphate in the cytosol. [acyl-carrier-protein] phosphodiesterase (EC 3.1.4.14), encoded by WP_019637660.1.
Subsystem: Vitamins & Cofactor Biosynthesis

- ATP + CoA + Propionate (n-C3:0) → AMP + Propanoyl-CoA + Diphosphate in the cytosol. Acetyl-CoA synthase (propionate) (EC 6.2.1.17), encoded by WP_019636084.1.
Subsystem: Propanoate metabolism

- DAMP + DATP ⇌ 2 DADP in the cytosol. Adenylate kinase (d form), encoded by WP_019635788.1.
- ATP + H+ + Sulfate → Adenosine 5'-phosphosulfate + Diphosphate in the cytosol. Sulfate adenylyltransferase (EC 2.7.7.4), encoded by WP_019635801.1.
Subsystem: Nucleotides

- 5-amino-1-(5-phospho-D-ribosyl)imidazole + H2O → 4-Amino-5-hydroxymethyl-2-methylpyrimidine + Glycolaldehyde + 0.5 O2 + Phosphate in the cytosol. 4 amino 5 hydroxymethyl 2 methylpyrimidine synthetase, encoded by WP_019638516.1.
- Dethiobiotin + 2 Sulfur → Biotin + H+ + Hydrogen sulfide in the cytosol. Biotin synthase (EC 2.8.1.6), encoded by WP_019636585.1.
Subsystem: Coenzymes and prosthetic groups

- 5-amino-1-(5-phospho-D-ribosyl)imidazole + ATP + CO2 + H2O → 5-amino-1-(5-phospho-D-ribosyl)imidazole-4-carboxylate + ADP + 2 H+ + Phosphate in the cytosol. Phosphoribosylaminoimidazole carboxylase  ATP dependent, encoded by WP_019640465.1 and WP_019640466.1.
Subsystem: Purine metabolism (De novo)

- D-Glyceraldehyde + H+ + NADPH → Glycerol + NADP+ in the cytosol. Alcohol dehydrogenase  glycerol  NADP (EC 1.1.1.72), encoded by WP_019638618.1 or WP_019639588.1.
- ATP + Dihydroxyacetone → ADP + Dihydroxyacetone phosphate + H+ in the cytosol. Dihydroxyacetone kinase (EC 2.7.1.29), encoded by WP_019636943.1 or WP_033403764.1.
Subsystem: Glycerolipid metabolism

- Adenosine 5'-phosphosulfate + Reduced thioredoxin → AMP + 2 H+ + Sulfite + Oxidized thioredoxin in the cytosol. Adenosine 5'-phosphosulfate reductase; (EC 1.8.4.10), encoded by WP_019635800.1.
- Reduced FMN + O2 + Taurine → Aminoacetaldehyde + FMN + H+ + H2O + Sulfite in the cytosol. FMNH2 dependent monooxygenase, encoded by WP_019637183.1.
Subsystem: Sulfur metabolism

- ATP [cytosol] + H2O [cytosol] + L-Arginine [extracellular space] → ADP [cytosol] + L-Arginine [cytosol] + H+ [cytosol] + Phosphate [cytosol]. L-arginine transport via ABC system (EC 3.6.3.21), encoded by WP_019635953.1 and WP_019638671.1 and WP_019638673.1.
Subsystem: ATP-driven transport

- L-Arginine + H2O → Ornithine + Urea in the cytosol. Arginase (EC 3.5.3.1), encoded by WP_019640732.1.
Subsystem: Urea cycle/amino group metabolism

- NAD+ + R R 2 3 Butanediol ⇌ H+ + NADH + R Acetoin in the cytosol. R R  butanediol dehydrogenase (EC 1.1.1.4), encoded by WP_019639546.1.
- CO2 + H2O ⇌ H+ + Bicarbonate in the cytosol. HCO3 equilibration reaction (EC 4.2.1.1), encoded by WP_019639706.1 (can also be spontaneous).
Subsystem: Butanoate metabolism

- Phosphate + Cellobiose ⇌ D-Glucose 1-phosphate + D-Glucose in the cytosol. Cellobiose phosphorylase (EC 2.4.1.20), encoded by WP_019638155.1.
Subsystem: Cellulose Metabolism

- Choline + NAD+ → Betaine aldehyde + H+ + NADH in the cytosol. Choline dehydrogenase (EC 1.1.1.1), encoded by WP_019637659.1 or WP_019639220.1.
- D-Alanine + H2O + O2 → Hydrogen peroxide + Ammonium + Pyruvate in the cytosol. D amino acid oxidase (EC 1.4.3.3), encoded by WP_019635221.1.
Subsystem: Other Amino Acid Metabolism

- H2O + Choline sulfate → Choline + H+ + Sulfate in the cytosol. CHOLINE-SULFATASE-RXN (EC 3.1.6.6), encoded by WP_019637194.1.
Subsystem: Alternate Carbon and Nitrogen source, Amines and Polyamines Metabolism

- DCMP + H+ + H2O ⇌ DUMP + Ammonium in the cytosol. DCMP deaminase (EC 3.5.4.12), encoded by WP_019636791.1.
- Cytosine + Alpha-D-Ribose 1-phosphate → Cytidine + Phosphate in the cytosol. Pyrimidine-nucleoside phosphorylase (cytosine) (EC 2.4.2.2), encoded by WP_019637627.1.
Subsystem: Pyrimidine metabolism

- Dihydroneopterin → Glycolaldehyde + 2 Amino 4 hydroxy 6 hydroxymethyl 7 8 dihydropteridine in the cytosol. Dihydroneopterin aldolase, encoded by WP_019639994.1.
- 4-Aminobenzoate + 2 Amino 4 hydroxy 6 hydroxymethyl 7 8 dihydropteridine → Dihydropteroate + H2O in the cytosol. Dihydropteroate synthase, encoded by WP_019639995.1.
Subsystem: Folate biosynthesis

- (S)-Dihydroorotate + Menaquinone 6 ⇌ Orotate + Menaquinol 6 in the cytosol. DHORD3 (EC 1.3.3.1), encoded by WP_019636328.1.
Subsystem: UTP/CTP de novo Synthesis

- GTP + 3 H2O → Formate + 2 H+ + Diphosphate + 2 5 Diamino 6 hydroxy 4 5 phosphoribosylamino pyrimidine in the cytosol. GTP cyclohydrolase II, encoded by WP_019638985.1 or WP_019639238.1.
- H+ + H2O + 2 5 Diamino 6 hydroxy 4 5 phosphoribosylamino pyrimidine → 5-Amino-6-(5'-phosphoribosylamino)uracil + Ammonium in the cytosol. Diaminohydroxyphosphoribosylaminopyrimidine deaminase, encoded by WP_019638987.1.
Subsystem: Riboflavin metabolism

- ATP + 9 CoA + 8 FAD + 8 H2O + 8 NAD+ + Octadecanoate (n-C18:0) → 9 Acetyl-CoA + AMP + 8 FADH2 + 8 H+ + 8 NADH + Diphosphate in the cytosol. Fatty acid oxidation (octadecanoate), no gene assigned.
- 3 H+ + Malonyl-CoA + 2 NADPH + Octadecanoate (n-C18:0) → CO2 + CoA + H2O + 2 NADP+ + Arachidic acid in the cytosol. FAS200, no gene assigned.
Subsystem: Fatty Acid Metabolism

- 2 Fe3+ [extracellular space] + Ubiquinol [cytosol] → 2 Fe2+ [extracellular space] + 2 H+ [extracellular space] + Ubiquinone [cytosol]. Quinon:iron(III) oxidoreductase, no gene assigned.
- 2 Flavodoxin reduced + H+ + NADH + 2 NADP+ ⇌ 2 Flavodoxin semi oxidized + NAD+ + 2 NADPH in the cytosol. Flavodoxin : nadp reductase, no gene assigned.
Subsystem: Energy Metabolism

- NADP+ + Reduced ferredoxin ⇌ H+ + NADPH + Oxidized ferredoxin in the cytosol. FRDO (EC 1.18.1.2), no gene assigned.
- D-Lactate + Menaquinone 6 → Pyruvate + Menaquinol 6 in the cytosol. LDH D1, no gene assigned.
Subsystem: Respiratory chain

- H+ + NADPH + Succinic semialdehyde ⇌ Gamma-hydroxybutyrate + NADP+ in the cytosol. Gamma-hydroxybutyrate dehydrogenase (NADPH) (EC 1.1.1.-, 1.1.1.), encoded by WP_019638470.1.
- Myo-Inositol + NAD+ → H+ + NADH + 2-Inosose in the cytosol. Inositol 2-dehydrogenase (EC 1.1.1.18), encoded by WP_019636769.1 or WP_019637324.1 or WP_019637347.1.
Subsystem: Central Metabolism

- ATP + L-Glutamate + Ammonium → ADP + L-Glutamine + H+ + Phosphate in the cytosol. Glutamine synthetase (EC 6.3.1.2), encoded by WP_019638597.1.
- L-Glutamate + H2O + NADP+ ⇌ 2-Oxoglutarate + H+ + NADPH + Ammonium in the cytosol. Glutamate dehydrogenase (NADP) (EC 1.4.1.4), encoded by WP_019637348.1.
Subsystem: Glutamate metabolism

- 3 H2O + Beta-1,3/1,4-glucan (Barley, n=4, Glc beta1->3,4 Glc) → 4 D-Glucose in the cytosol. Glucan hydrolysis by beta-1,4- and beta-1,3 glucosidase, encoded by WP_019637797.1 or WP_019640677.1.
- 5 H2O + Beta-1,3/1,4-glucan (Barley, n=6, Glc beta1->3,4 Glc) → 6 D-Glucose in the cytosol. Glucan hydrolysis by beta-1,4- and beta-1,3 glucosidase, encoded by WP_019637797.1 or WP_019640677.1.
Subsystem: Glucan Metabolism

- Glycine + H2O + O2 → Glyoxylate + Hydrogen peroxide + Ammonium in the cytosol. Glycine oxidase (EC 1.4.3.19, 1.4.3.3), encoded by WP_019635221.1.
- Glyoxylate + H2O + O2 → H+ + Hydrogen peroxide + Oxalate in the cytosol. Glyoxylate dehydrogenase (EC 1.2.3.5), encoded by WP_033403725.1.
Subsystem: Glyoxylate and dicarboxylate metabolism

- 2 Reduced glutathione + Hydrogen peroxide → Oxidized glutathione + 2 H2O in the cytosol. Glutathione peridoxase (EC 1.11.1.9), encoded by WP_019637011.1 or WP_019637208.1 or WP_019638254.1.
Subsystem: Glutathione metabolism

- 2 H+ + NADH + Hydroxylamine → H2O + NAD+ + Ammonium in the cytosol. Hydroxylamine reductase (EC 1.7.99.1), encoded by WP_026342165.1.
Subsystem: Nitrite metabolism

- 2-Hydroxyhepta-2-4-dienedioate ⇌ 2-Oxohept-3-ene-1,7-dioate in the cytosol. 2-hydroxyhepta-2,4-diene-1,7-dioate isomerase, encoded by WP_019636441.1.
Subsystem: Tyrosine metabolism

- Acetyl-CoA + 20 H+ + 7 Malonyl-CoA + 14 NADPH → 7 CO2 + 8 CoA + 6 H2O + Hexadecanoate (n-C16:0) + 14 NADP+ in the cytosol. B-ketoacyl synthetase (palmitate, n-C16:0) (EC 2.3.1.85), encoded by WP_019638122.1 and WP_019638126.1.
Subsystem: Fatty acid elongation

- Potassium [cytosol] + H+ [extracellular space] → H+ [cytosol] + Potassium [extracellular space]. Potassium transport out via proton antiport, encoded by WP_019635829.1 or WP_019635830.1 or WP_019635831.1 or WP_019638186.1 or WP_019638187.1 or WP_019638191.1.
Subsystem: Channel-type facilitator

- H2O + Laminaribiose → 2 D-Glucose in the cytosol. Laminaribiase, encoded by WP_019637797.1 or WP_019640677.1.
Subsystem: Laminarine Metabolism

- D-Glucose 6-phosphate → 1D-myo-Inositol 1-phosphate in the cytosol. Myo Inositol 1 phosphate synthase (EC 5.5.1.4), no gene assigned.
Subsystem: Inositol phosphate metabolism

- CoA + NAD+ + Propanal ⇌ H+ + NADH + Propanoyl-CoA in the cytosol. Methylmalonate-semialdehyde dehydrogenase (propanol) (EC 1.2.1.87), encoded by WP_019639505.1.
Subsystem: 1 2 Propanediol Catabolism

- CoA + Malonate semialdehyde + NAD+ → Acetyl-CoA + CO2 + NADH in the cytosol. Methylmalonate-semialdehyde dehydrogenase (malonic semialdehyde) (EC 1.2.1.27), encoded by WP_019639505.1.
Subsystem: Inositol Metabolism

- H+ + Nicotinate + 5-Phospho-alpha-D-ribose 1-diphosphate → Nicotinate D-ribonucleotide + Diphosphate in the cytosol. NAPRTase (EC 2.4.2.11), encoded by WP_019635858.1.
Subsystem: Nicotinate and nicotinamide metabolism

- ATP + H2O → ADP + H+ + Phosphate in the cytosol. Nucleoside-triphosphatase (ATP) (EC 3.6.4.9), encoded by WP_019636311.1 or WP_019637230.1 or WP_019639078.1 or WP_019640006.1.
- ATP + H2O → ADP + H+ + Phosphate in the cytosol. ATP maintenance requirement (EC 3.6.1.15, 3.6.1.3, 3.6.1.5), spontaneous (no gene).
Subsystem: Biomass and maintenance functions

- 5 H+ + Nitrite + 2 Ferredoxin (reduced form 4:2) → H2O + 2 Ferredoxin (oxidized form 4:2) + Hydroxylamine in the cytosol. Nitrite Reductase (hydroxylamine forming), no gene assigned.
Subsystem: Nitrate Reduction Pathway

- H+ + Oxalate → CO2 + Formate in the cytosol. Oxalate decarboxylase (EC 4.1.1.2), encoded by WP_019638747.1 or WP_019639634.1.
Subsystem: Photorespiration/Glyoxylate Degredation

- 399 H2O + Pullulan (n=1200 repeat units, alpha-1,4 and alph-1,6 bounds) → 400 Maltotriose in the extracellular space. Pullulane hydrolysis by alpha-1,6 pullulanase and ?, encoded by WP_019635441.1.
Subsystem: Starch metabolism

- O2 + Pyridoxine → Hydrogen peroxide + Pyridoxal in the cytosol. Pyridoxine oxidase (EC 1.4.3.5), encoded by WP_019635360.1 or WP_019639551.1.
Subsystem: Vitamin B6 metabolism

- 2 Hydrogen peroxide + Pyridoxamine → 2 H2O + Ammonium + 0.5 O2 + Pyridoxal in the cytosol. Pyridoxal oxidase (EC 1.4.3.5), encoded by WP_019639551.1.
Subsystem: Pyridoxine Metabolism

- H2O + Raffinose → D-Fructose + Melibiose in the cytosol. Raffinose hydrolyzing enzyme (EC 3.2.1.26), encoded by WP_019636350.1 or WP_019637224.1 or WP_019637398.1 or WP_019639664.1.
Subsystem: Raffinose Metabolism

- H2O + Raffinose → D-Fructose + Melibiose in the periplasm. Raffinose hydrolase (EC 3.2.1.26), encoded by WP_019637224.1 or WP_019637398.1.
Subsystem: Alternate Carbon source

- ATP + D-Ribulose → ADP + H+ + D-Ribulose 5-phosphate in the cytosol. RBK Dr (EC 2.7.1.16, 2.7.1.47), encoded by WP_019636650.1.
Subsystem: Pentose and glucuronate interconversions

- Phosphoenolpyruvate [cytosol] + D-Sorbitol [extracellular space] → Pyruvate [cytosol] + D-Sorbitol 6-phosphate [cytosol]. D-sorbitol transport via PEP:Pyr PTS, no gene assigned.
Subsystem: PEP-dependent transporter

- H+ [extracellular space] + D-Sorbitol [extracellular space] → H+ [cytosol] + D-Sorbitol [cytosol]. D sorbitol transport in via proton symport, no gene assigned.
Subsystem: Secondary transporters

- D-Fructose 6-phosphate + UDPglucose → H+ + Sucrose 6-phosphate + UDP in the cytosol. Sucrose phosphate synthase (EC 2.4.1.14), encoded by WP_019640668.1.
Subsystem: Glycogen and sucrose metabolism

- Succinate [cytosol] + Fumarate [extracellular space] ⇌ Fumarate [cytosol] + Succinate [extracellular space]. Succinate:fumarate antiporter, encoded by WP_019636594.1.
Subsystem: FUM transport

- DTDP-L-rhamnose + NADP+ ⇌ DTDP-4-dehydro-6-deoxy-L-mannose + H+ + NADPH in the cytosol. DTDP-4-dehydrorhamnose reductase (EC 1.1.1.133), encoded by WP_019635708.1.
Subsystem: Lipopolysaccharide biosynthesis

- Hydrogen peroxide + Reduced thioredoxin → 2 H2O + Oxidized thioredoxin in the cytosol. Hydrogen peroxide reductase (thioredoxin) (EC 1.11.1.16), encoded by (WP_019635154.1 and WP_019635924.1) or (WP_019635894.1 and WP_019638895.1).
Subsystem: Cofactor and Prosthetic Group Metabolism

- H2O + Thiamin → 4-Amino-5-hydroxymethyl-2-methylpyrimidine + 4-Methyl-5-(2-hydroxyethyl)-thiazole + H+ in the cytosol. Thiaminase (EC 3.5.99.2), encoded by WP_019637060.1.
Subsystem: Thiamine metabolism

- 2-Oxoglutarate + L-Tryptophan ⇌ L-Glutamate + Indolepyruvate in the cytosol. Tryptophan transaminase (EC 2.6.1.27), encoded by WP_019636454.1 or WP_019636909.1 or WP_019637081.1 or WP_019638429.1.
Subsystem: Tryptophan metabolism

- H2O + UDP-N-acetyl-D-glucosamine → N-Acetyl-D-mannosamine + H+ + UDP in the cytosol. UDP-N-acetyl-D-glucosamine 2-epimerase (Hydrolysis) (EC 5.1.3.7), encoded by WP_019635565.1 or WP_019638561.1.
Subsystem: Aminosugar metabolism

- 2 H+ + H2O + Urea → CO2 + 2 Ammonium in the cytosol. Urease (EC 3.5.1.5), encoded by (WP_019636422.1 and WP_019636423.1 and WP_019636424.1) or (WP_019636418.1 and WP_019636419.1 and WP_019636421.1 and WP_019636422.1 and WP_019636423.1 and WP_019636424.1 and WP_026342107.1).
Subsystem: UREA CYCLE